Organism: Solanum tuberosum
Source: MapMan bin assignment (PLAZA 5.0)

Genes assigned to this bin (1):
- LOC102604025 (putative tRNA (cytidine(32)/guanosine(34)-2'-O)-methyltransferase)

MapMan bin: RNA processing > RNA modification > tRNA methylation > TRM7-TRM732/TRM734 tRNA cytidine/guanosine-methyltransferase complex > component TRM7
Identifier: 16.5.7.2.1
Parent bin: RNA processing > RNA modification > tRNA methylation > TRM7-TRM732/TRM734 tRNA cytidine/guanosine-methyltransferase complex
